Organism: Marchantia polymorpha
Source: MapMan bin assignment (PLAZA 5.0)

Genes assigned to this bin (1):
- Mapoly0031s0082

MapMan bin: RNA processing > mRNA sequestration > ribonuclease (TSN)
Identifier: 16.8.5
Parent bin: RNA processing > mRNA sequestration
